Ubiquinone and other terpenoid-quinone biosynthesis in Peptoniphilus mikwangii
Subsystem of 1354300.3 (emmamglass/ProbioticsAndWomensHealth), a genome-scale metabolic model of Peptoniphilus mikwangii. It holds 11 reactions and 6 genes.
The model file names no subsystems; reactions are grouped by the subsystem or pathway that their identifiers have in BiGG, VMH, KEGG or MetaCyc, so a group may be only a fragment of its pathway.
The model names genes by KEGG entries, such as ocy:OSSY52_09730. These are probably homologs, not this organism's own genes.

1. R05614, EC 2.1.1.64
   2-Octaprenyl-3-methyl-5-hydroxy-6-methoxy-1,4-benzoquinone + S-Adenosyl-L-methionine <-> Ubiquinone-8 + S-Adenosyl-homocysteine + 3 H+  (cytosol)
   Genes: ocy:OSSY52_09730

2. S-Adenosyl-L-Methionine:3-(All-Trans-Octaprenyl)Benzene-1,2-Diol 2-O-Methyltransferase, EC 2.1.1.222
   2-Octaprenyl-6-hydroxyphenol + S-Adenosyl-L-methionine <-> 2-Octaprenyl-6-methoxyphenol + S-Adenosyl-homocysteine + H+  (cytosol)
   Genes: ocy:OSSY52_09730

3. S-Adenosyl-L-Methionine:3-Polyprenylcatechol 1-O-Methyltransferase;, EC 2.1.1.-, 2.1.1.222
   3-Polyprenylcatechol + S-Adenosyl-L-methionine <-> 2-Polyprenyl-6-methoxyphenol + S-Adenosyl-homocysteine + H+  (cytosol)
   Genes: ocy:OSSY52_09730

4. R08781, EC 2.1.1.114, 2.1.1.64
   2-Polyprenyl-3-methyl-5-hydroxy-6-methoxy-1,4-benzoquinone + S-Adenosyl-L-methionine <-> Q + S-Adenosyl-homocysteine  (cytosol)
   Genes: ocy:OSSY52_09730

5. R08774, EC 2.1.1.201
   2-Polyprenyl-6-methoxy-1,4-benzoquinone + S-Adenosyl-L-methionine <-> 2-Polyprenyl-3-methyl-6-methoxy-1,4-benzoquinone + S-Adenosyl-homocysteine + H+  (cytosol)
   Genes: lpg:BB562_02100 or hsn:DV733_09785

6. S-Adenosyl-L-Methione:Demethylmenaquinone Methyltransferase, EC 2.1.1.163
   2dmmq7 + S-Adenosyl-L-methionine <-> S-Adenosyl-homocysteine + H+ + mql7  (cytosol)
   Genes: lpg:BB562_02100 or hsn:DV733_09785

7. S-adenosyl-L-methione:demethylmenaquinol methyltransferase, EC 2.1.1.163
   Demethylmenaquinol + S-Adenosyl-L-methionine <-> S-Adenosyl-homocysteine + H+ + Menaquinol  (cytosol)
   Genes: lpg:BB562_02100 or hsn:DV733_09785

8. Nadh:Menaquinone Oxidoreductase, EC 1.6.5.2
   mql7 + NADH + H+ <-> Menaquinol + NAD  (cytosol)
   Genes: mtp:Mthe_1261

9. rxn03397_c, EC 2.1.1.201
   2-Octaprenyl-6-methoxy-1,4-benzoquinone + S-Adenosyl-L-methionine -> 2-Octaprenyl-3-methyl-6-methoxy-1,4-benzoquinone + S-Adenosyl-homocysteine + H+  (cytosol)
   Genes: lpg:BB562_02100 or hsn:DV733_09785

10. rxn04674, EC 2.1.1.163
   Demethylphylloquinone + S-Adenosyl-L-methionine -> Vitamin K1 + S-Adenosyl-homocysteine + H+  (cytosol)
   Genes: lpg:BB562_02100 or hsn:DV733_09785

11. Tyrosine Transaminase, EC 2.6.1.1, 2.6.1.5, 2.6.1.57
   L-Tyrosine + 2-Oxoglutarate <-> p-hydroxyphenylpyruvate + L-Glutamate  (cytosol)
   Genes: ped:ING2D1G_0033 or mdv:C5Q96_00430